Organism: Ceratophyllum demersum
Source: MapMan bin assignment (PLAZA 5.0)

Genes assigned to this bin (3):
- CDE01G0563
- CDE02G2842
- CDE02G4202

MapMan bin: RNA processing > RNA modification > dihydrouridylation > tRNA dihydrouridine synthase
Identifier: 16.5.4.1
Parent bin: RNA processing > RNA modification > dihydrouridylation
